Coenzyme F420 biosynthesis in Thermococcus litoralis DSM 5473

Class: Cofactor biosynthesis. Proteins placed by automatic annotation (unreviewed entries).

Other members. Genes: OCC_00992 (H3ZL87)
